Type II secretion/Type IV pili in Candidatus Desulfofervidus auxilii HS1

Genome GCF_001577525.1 (Thermodesulfobacteriota); 15 of 27 orthologous groups present.

- FimT, Type IV pilus assembly protein FimT or FimU (COG4970): HS1_RS00120 (WP_156469485.1, 177 aa)
- GspD, Type II/type III secretion systems/type IV pilus secretin GspD/PulD/PilQ/YscC/InvG/EscC/HrcC,GspD/ SctC family (COG1450): HS1_RS00360 (WP_066060174.1, 677 aa)
- GspE, Type II secretion system/type IV pilus assembly ATPase GspE/PulE/PilB (COG2804): HS1_RS00320 (WP_082757515.1, 567 aa), HS1_RS00605 (WP_172793623.1, 781 aa)
- GspF, Type II secretion system/type IV pilus membrane platform protein GspF/PulF/PilC (COG1459): HS1_RS00325 (WP_066060161.1, 393 aa), HS1_RS11330 (WP_066065537.1, 403 aa)
- GspL, Type II secretion system/type IV pilus alignment protein GspL/PulL/PilM (COG4972): HS1_RS03050 (WP_066060773.1, 367 aa)
- GspM, Type II secretion system/type IV pilus alignment protein GspM/PulM/PilN (COG3166): HS1_RS00350 (WP_066060170.1, 418 aa), HS1_RS03055 (WP_066060775.1, 185 aa)
- GspO, Type II secretion system/type IV prepilin peptidase GspO/PulO/PilD (COG1989): HS1_RS12305 (WP_066066088.1, 253 aa)
- GspO, Type II secretion system/type IV prepilin peptidase GspO/PulO/PilD (COG2165): HS1_RS00125 (WP_066060085.1, 195 aa), HS1_RS00130 (WP_066060087.1, 383 aa), HS1_RS00330 (WP_066060163.1, 144 aa), HS1_RS00335 (WP_066060165.1, 126 aa), HS1_RS10075 (WP_082757789.1, 214 aa), HS1_RS12285 (WP_066066078.1, 137 aa)
- ComE, Type II secretion system/DNA uptake membrane channel ComE/HofQ (COG4796): HS1_RS03070 (WP_066060782.1, 736 aa)
- PilO, Type II secretion system/type IV pilus alignment protein PilO (COG3167): HS1_RS03060 (WP_066060777.1, 200 aa)
- PilA, Type IV pilus major pilin PilA (COG4969): HS1_RS13730 (WP_066060244.1, 216 aa)
- PilF, Type IV pilus assembly pilotin PilF, contains TPR repeats (COG3063): HS1_RS03365 (WP_066060895.1, 377 aa), HS1_RS12550 (WP_066066227.1, 163 aa), HS1_RS12645 (WP_066066290.1, 245 aa)
- PilT, Type IV pilus retraction ATPase PilT/PilU (COG2805): HS1_RS07570 (WP_066063166.1, 360 aa), HS1_RS07575 (WP_066063169.1, 389 aa)
- PilX, Type IV pilus assembly protein PilX (COG4726): HS1_RS00135 (WP_066060089.1, 147 aa)
- PilY1, Type IV pilus tip-associated adhesin PilY1 (COG3419): HS1_RS09590 (WP_066064550.1, 1459 aa)
Not found in this genome: EpsS (COG6003), GspC (COG3031), GspN (COG6001), GspS (COG6002), PulJ (COG4795), FimV (COG3170), PilE (COG4968), PilJ (COG6004), PilV (COG4967), PilW (COG4966), PilX2 (COG6006), PilY2 (COG6005)
